Organism: Rhodopila globiformis. Proteins placed by automatic annotation (unreviewed entries).

Sub-pathway: alpha-ribazole from 5,6-dimethylbenzimidazole
Step 1 of 2: nicotinate-nucleotide--dimethylbenzimidazole phosphoribosyltransferase (EC 2.4.2.21). Genes: cobT (CCS01_13690, A0A2S6NGJ8)
  5,6-dimethylbenzimidazole + nicotinate beta-D-ribonucleotide = alpha-ribazole 5'-phosphate + nicotinate + H(+) [RHEA:11196]

Pathway: alpha-ribazole biosynthesis (nucleoside biosynthesis) in Rhodopila globiformis.
